A KEGG organism pathway
Organism: Vibrio alfacsensis (Prokaryotes > Bacteria > other Gammaproteobacteria > Vibrio)
Genes are placed on KEGG's reference pathway by orthology. The organism may not use every step.

Genes:
* D1115_02615: 5-formyltetrahydrofolate cyclo-ligase [K01934; EC 6.3.3.2]
* D1115_13535: type 3 dihydrofolate reductase [K00287; EC 1.5.1.3]
* D1115_11700: serine hydroxymethyltransferase [K00600; EC 2.1.2.1]
* D1115_18485: serine hydroxymethyltransferase [K00600; EC 2.1.2.1]
* D1115_12730: thymidylate synthase [K00560; EC 2.1.1.45]

This pathway is Folate transport and metabolism - Vibrio alfacsensis.
KEGG pathway vaf04981
Class: Organismal Systems > Digestive system
